Pathway: Xylene degradation - Halopseudomonas aestusnigri
KEGG pathway haes00622
Organism: Halopseudomonas aestusnigri (Prokaryotes > Bacteria > other Gammaproteobacteria > Halopseudomonas)
Derived from the reference map by orthology, which does not show that the pathway is active here.
Class: Metabolism > Xenobiotics biodegradation and metabolism

Catechol meta-cleavage, catechol => acetyl-CoA / 4-methylcatechol => propanoyl-CoA (module M00569, complete in this genome):
1. Catechol => 2-Hydroxymuconate semialdehyde. Catechol + Oxygen <=> 2-Hydroxymuconate semialdehyde (R00816, EC 1.13.11.2). Catalysed by catechol 2,3-dioxygenase: LO767_17655.
2. 2-Hydroxymuconate semialdehyde => 2-Hydroxymuconate. 2-Hydroxymuconate semialdehyde + NAD+ + H2O <=> 2-Hydroxymuconate + NADH + H+ (R02762, EC 1.2.1.85). Catalysed by aminomuconate-semialdehyde/2-hydroxymuconate-6-semialdehyde dehydrogenase: LO767_17660.
3. 2-Hydroxymuconate <=> gamma-Oxalocrotonate (R03966, EC 5.3.2.6). Catalysed by 4-oxalocrotonate tautomerase: xylH (LO767_17690).
4. gamma-Oxalocrotonate => 2-Hydroxy-2,4-pentadienoate. gamma-Oxalocrotonate <=> 2-Hydroxy-2,4-pentadienoate + CO2 (R02602, EC 4.1.1.77). Catalysed by 2-oxo-3-hexenedioate decarboxylase: dmpH (LO767_17685).
* Alternative to steps 2-4: 2-Hydroxymuconate semialdehyde => 2-Hydroxy-2,4-pentadienoate. 2-Hydroxy-2,4-pentadienoate + Formate <=> 2-Hydroxymuconate semialdehyde + H2O (R02604, EC 3.7.1.9). Catalysed by 2-hydroxymuconate-semialdehyde hydrolase: LO767_17665.
5. 2-Hydroxy-2,4-pentadienoate => 4-Hydroxy-2-oxopentanoate. 2-Hydroxy-2,4-pentadienoate + H2O <=> 4-Hydroxy-2-oxopentanoate (R02601, EC 4.2.1.80). Catalysed by 2-oxopent-4-enoate/cis-2-oxohex-4-enoate hydratase: dmpE (LO767_17670).
6. 4-Hydroxy-2-oxopentanoate => Pyruvate + Acetaldehyde. Acetaldehyde + Pyruvate <=> 4-Hydroxy-2-oxopentanoate (R00750, EC 4.1.3.39). Catalysed by 4-hydroxy 2-oxovalerate aldolase: dmpG (LO767_17680).
7. Acetaldehyde <=> Acetyl-CoA. Acetaldehyde + CoA + NAD+ <=> Acetyl-CoA + NADH + H+ (R00228, EC 1.2.1.10). Catalysed by acetaldehyde dehydrogenase: LO767_17675.
8. New starting compound: 4-Methylcatechol => 2-Hydroxy-5-methyl-cis,cis-muconic semialdehyde. 4-Methylcatechol + Oxygen <=> 2-Hydroxy-5-methyl-cis,cis-muconic semialdehyde (R05295, EC 1.13.11.2). Catalysed by catechol 2,3-dioxygenase: LO767_17655.
9. 2-Hydroxy-5-methyl-cis,cis-muconic semialdehyde => 2-Hydroxy-5-methyl-cis,cis-muconate. 2-Hydroxy-5-methyl-cis,cis-muconic semialdehyde + NAD+ + H2O <=> 2-Hydroxy-5-methyl-cis,cis-muconate + NADH + H+ (R05353, EC 1.2.1.85). Catalysed by aminomuconate-semialdehyde/2-hydroxymuconate-6-semialdehyde dehydrogenase: LO767_17660.
10. 2-Hydroxy-5-methyl-cis,cis-muconate <=> 2-Oxo-5-methyl-cis-muconate (R05389, EC 5.3.2.6). Catalysed by 4-oxalocrotonate tautomerase: xylH.
11. 2-Oxo-5-methyl-cis-muconate => 2-Hydroxy-cis-hex-2,4-dienoate. 2-Oxo-5-methyl-cis-muconate <=> 2-Hydroxy-cis-hex-2,4-dienoate + CO2 (R05374, EC 4.1.1.77). Catalysed by 2-oxo-3-hexenedioate decarboxylase: dmpH.
* Alternative to steps 9-11: 2-Hydroxy-5-methyl-cis,cis-muconic semialdehyde => 2-Hydroxy-cis-hex-2,4-dienoate. 2-Hydroxy-5-methyl-cis,cis-muconic semialdehyde + H2O <=> Formate + 2-Hydroxy-cis-hex-2,4-dienoate (R05865, EC 3.7.1.9). Catalysed by 2-hydroxymuconate-semialdehyde hydrolase: LO767_17665.
12. 2-Hydroxy-cis-hex-2,4-dienoate => 4-Hydroxy-2-oxohexanoic acid. 2-Hydroxy-cis-hex-2,4-dienoate + H2O <=> 4-Hydroxy-2-oxohexanoic acid (R05864, EC 4.2.1.132). Catalysed by 2-oxopent-4-enoate/cis-2-oxohex-4-enoate hydratase: dmpE.
13. 4-Hydroxy-2-oxohexanoic acid => Pyruvate + Propanal. Reaction R05298. No gene is listed for this step.
14. Propanal <=> Propanoyl-CoA. Reaction R09097. No gene is listed for this step.

Further reactions:
* 2,3-Dihydroxytoluene => 2-Hydroxy-6-keto-2,4-heptadienoate. 2,3-Dihydroxytoluene + Oxygen <=> 2-Hydroxy-6-keto-2,4-heptadienoate (R04089, EC 1.13.11.2). Catalysed by catechol 2,3-dioxygenase: LO767_17655.

Modules complete in this genome:
* Catechol meta-cleavage, catechol => acetyl-CoA / 4-methylcatechol => propanoyl-CoA (M00569)
